MapMan bin: RNA processing > pre-mRNA splicing > spliceosome-associated non-snRNP MOS4-associated complex (MAC) > associated components > component MAC5
Species: Sequoiadendron giganteum
Database: MapMan bin assignment (PLAZA 5.0)
Identifier: 16.2.5.2.1
Parent bin: RNA processing > pre-mRNA splicing > spliceosome-associated non-snRNP MOS4-associated complex (MAC) > associated components

Genes assigned to this bin (1):
- SEGI_12275
